Organism: Prunus avium
Source: SweetcherryCyc enzyme list, placed on PMN pathways by enzyme name (computationally predicted pathway/genome database)

Reaction steps:
1. L-cysteine + an [L-cysteine desulfurase]-L-cysteine <=> L-alanine + an [L-cysteine desulfurase]-S-sulfanyl-L-cysteine (EC 2.8.1.7)
   enzyme: L-cysteine:[protein cysteine] sulfurtransferase, encoded by PAV_SC0000679.1_G010.1.MK, PAV_SC0007292.1_G040.1.MK, PAV_SC0000108.1_G250.1.MK, PAV_SC0001106.1_G120.1.MK, PAV_SC0001239.1_G130.1.MK, PAV_SC0001825.1_G200.1.MK, PAV_SC0004125.1_G010.1.MK

Genes (7): PAV_SC0000679.1_G010.1.MK, PAV_SC0007292.1_G040.1.MK, PAV_SC0000108.1_G250.1.MK, PAV_SC0001106.1_G120.1.MK, PAV_SC0001239.1_G130.1.MK, PAV_SC0001825.1_G200.1.MK, PAV_SC0004125.1_G010.1.MK

Pathway name: L-alanine biosynthesis III

Identifier: PWY0-1021
Pathway class: L-alanine Biosynthesis
Evidence in the reference record: experimental

Summary (from the reference record of this pathway):
General background: The formation of alanine, one of the most abundant amino acids in plants can be synthesized in plants via two pathways; the formation of alanine from pyruvate (see L-alanine biosynthesis II) and the usage of L-cysteine as a substrate to produce L-alanine and elemental sulfur (this pathway). The enzyme catalyzing the latter, i.e. cysteine desulfurases are essential enzymes which have been found to be required in all living organisms for the synthesis of iron-sulfur (Fe-S) clusters (for review see [PMID 15951221]). Beside the formation of those Fe-S clusters the cysteine desulfurases are involved in a number of more unspecific functions through their sulfur transferase activity. Most notably is their involvement in the PWY-5354-ARA and superpathway of thiamine diphosphate biosynthesis I which constitute cofactors essential for numerous reactions in plants (e.g. [PMID 11578927] as well as their participation in photosynthetic processes About the pathway: Arabidopsis thaliana contains two cysteine desulfurases located in mitochondria and chloroplasts. The plastidic cysteine desulfurase, i.e. NFS2 (AT1G08490) has been investigated in some detail revealing the involvement of the enzyme in Fe-S cluster biosynthesis and/or Selenium metabolism [PMID 12033984] [PMID 12427997]. The mitochondrial form of cysteine desulfurase, i.e. NFS1 (AT5G65720) has been discussed as a proof for the existence of a conserved Fe/S-cluster biosynthesis in mitochondria which is probably linked to intracellular iron homeostasis [PMID 11158531]. Proteins involved in the sulfur (SUF) protein-mediated Fe-S cluster biogenesis such as AtSufE have been shown to induce both the mitochondrial and the plastidic form of cysteine desulfursase [PMID 16437155]. Silencing of the plastidic cysteine desulfurase did not influence the mitochondrial form corroborating the finding that mitochondria and chloroplasts have separate, crucial cysteine desulfurases and Fe-S cluster assembly mechanisms [PMID 17372218].
